Ligand: PLAU
Organism: Macaca mulatta

Receptors in cell-cell communication lists:
1. ITGAM: listed by ConnectomeDB2025; inferred from the human pair; PMID 21969013
2. LRP1: listed by ConnectomeDB2025; inferred from the human pair; PMID 10896774, 8490961
3. LRP2: listed by ConnectomeDB2025; inferred from the human pair; PMID 7673355, 8344937
4. PLAUR: listed by ConnectomeDB2025; inferred from the human pair; PMID 11501527, 16456079, 3023326
5. VLDLR: listed by ConnectomeDB2025; inferred from the human pair; PMID 7592875